A KEGG organism pathway
Organism: Algoriphagus halophytocola (Prokaryotes > Bacteria > Bacteroidota > Algoriphagus)
Projected from a reference pathway through KEGG orthologs, so not all of it need apply to this organism.
Only part of this genome's gene assignments is listed here.

[Genes]
pfkA (OM944_01850): 6-phosphofructokinase 1 [K00850; EC 2.7.1.11]
pfkA (OM944_05780): 6-phosphofructokinase 1 [K00850; EC 2.7.1.11]
ppk1 (OM944_02045): polyphosphate kinase [K00937; EC 2.7.4.1]
pnp (OM944_03215): polyribonucleotide nucleotidyltransferase [K00962; EC 2.7.7.8]
eno (OM944_15945): enolase 1/2/3 [K01689; EC 4.2.1.11]
rho (OM944_14460): transcription termination factor Rho [K03628]
dnaK (OM944_09260): molecular chaperone DnaK [K04043]
groL (OM944_19465): chaperonin GroEL [K04077; EC 5.6.1.7]
rnr (OM944_16285): ribonuclease R [K12573; EC 3.1.13.1]
rny (OM944_08550): ribonucrease Y [K18682; EC 3.1.-.-]

Name of this pathway: RNA degradation - Algoriphagus halophytocola
KEGG pathway ahao03018
Class: Genetic Information Processing > Folding, sorting and degradation
